MapMan bin: DNA damage response > photoreactivation
Species: Zea mays
Database: MapMan bin assignment (PLAZA 5.0)
Identifier: 14.9
Parent bin: DNA damage response
Child terms with annotated genes: DNA damage response > photoreactivation > class II photolyase (PHR1) (1)

DNA damage response > photoreactivation > class II photolyase (PHR1) (1):
LOC100191679
